# Peinf101Scf00191g31018 targets

Organism: Petunia inflata
Source: PlantRegMap
Method: promoter scan with the factor's binding motif, no further support

Genes with the motif in their promoter (506):
Peinf101Scf01294g07073, Peinf101Scf03038g00061, Peinf101Scf03276g00006, Peinf101Scf00468g04006, Peinf101Scf03864g00001, Peinf101Scf01063g06001, Peinf101Scf02621g01032, Peinf101Scf00149g01006, Peinf101Scf00264t05001, Peinf101Scf03754g01029, Peinf101Scf02137g00049, Peinf101Scf03618g00019, Peinf101Scf00231g06014, Peinf101Scf02707g00028, Peinf101Scf02382g01034, Peinf101Scf00461g03035, Peinf101Scf01666g07005, Peinf101Scf05988g00013, Peinf101Scf00058g02016, Peinf101Scf01822g02003, Peinf101Scf00846g00024, Peinf101Scf00522g04020, Peinf101Scf01401g01037, Peinf101Scf01985g02012, Peinf101Scf01290g00009,
Peinf101Scf20603g00001, Peinf101Scf00373g38003, Peinf101Scf00677g05014, Peinf101Scf00961g03019, Peinf101Scf00168t31001, Peinf101Ctg13602454g00002, Peinf101Scf00226t11001, Peinf101Scf03097g00014, Peinf101Scf01844g08017, Peinf101Scf00416g04015, Peinf101Scf13266g00003, Peinf101Scf01164g10002, Peinf101Scf02234g00019, Peinf101Scf01671g00002, Peinf101Scf00586g07020, Peinf101Scf00056g13013, Peinf101Scf03754g01020, Peinf101Scf00774g01001, Peinf101Scf06167g00003, Peinf101Scf01267g02015, Peinf101Scf01218g10002, Peinf101Scf00713g03023, Peinf101Scf00674g03003, Peinf101Scf15953g00004, Peinf101Scf00562g07004,
Peinf101Scf00146g02001, Peinf101Scf19432g00003, Peinf101Scf00832g04011, Peinf101Scf00471g11023, Peinf101Scf01050g09006, Peinf101Scf00301g05009, Peinf101Scf00951g04019, Peinf101Scf01889g15041, Peinf101Scf01262g01020, Peinf101Scf01332g02008, Peinf101Scf01246g00001, Peinf101Scf00137g07024, Peinf101Scf00071g22006, Peinf101Scf00343g03004, Peinf101Scf00423g16002, Peinf101Scf02664g00007, Peinf101Scf00345g09015, Peinf101Scf00476g09012, Peinf101Scf01292g02027, Peinf101Scf01020g01005, Peinf101Scf01180g02014, Peinf101Scf00441g06012, Peinf101Scf00204g13004, Peinf101Scf01186g02021, Peinf101Scf02685g02006,
Peinf101Scf01544g00003, Peinf101Scf01961g01033, Peinf101Ctg13452400g00001, Peinf101Scf00346g01008, Peinf101Scf03815g00050, Peinf101Scf01177g04014, Peinf101Scf00264g05031, Peinf101Scf00149g01002, Peinf101Scf00116g06004, Peinf101Scf00386g04020, Peinf101Scf02312g04071, Peinf101Scf02593g00016, Peinf101Scf01767g00009, Peinf101Scf00118g09019, Peinf101Scf02360g01060, Peinf101Scf00170g06031, Peinf101Scf00317g05012, Peinf101Scf02339g03013, Peinf101Scf00586g05004, Peinf101Scf00506g02027, Peinf101Scf01703g00001, Peinf101Scf00571g03008, Peinf101Scf01977g00025, Peinf101Scf01097g06002, Peinf101Scf01306g01028,
Peinf101Scf00889g10036, Peinf101Scf00060g14007, Peinf101Ctg13463280g00002, Peinf101Scf00001g28027, Peinf101Scf01271g10022, Peinf101Scf10361g00003, Peinf101Scf00159g08021, Peinf101Scf03069g00002, Peinf101Scf00019g10035, Peinf101Scf02318t11001, Peinf101Scf03526g01018, Peinf101Scf00600g08012, Peinf101Scf00514g09016, Peinf101Scf04659g00002, Peinf101Scf07089g00002, Peinf101Scf01943g00019, Peinf101Scf02339g05007, Peinf101Scf00169g11005, Peinf101Scf00265g00021, Peinf101Scf02008g05050, Peinf101Scf00154g01046, Peinf101Scf02503g00002, Peinf101Scf02501g01031, Peinf101Scf00571g04009, Peinf101Scf00168g08012,
Peinf101Scf04170g00010, Peinf101Scf00251g23016, Peinf101Scf01050g00016, Peinf101Scf00070g01017, Peinf101Scf01164g04018, Peinf101Scf02026g01010, Peinf101Scf00791g08028, Peinf101Scf02312g00021, Peinf101Scf00575t05001, Peinf101Scf01633g04029, Peinf101Scf05013g00009, Peinf101Scf00413g13011, Peinf101Scf00600g09020, Peinf101Scf00073g02007, Peinf101Scf00682g00003, Peinf101Scf10575t00001, Peinf101Scf02668g00013, Peinf101Scf01285g02002, Peinf101Scf02695g00029, Peinf101Scf03074g00067, Peinf101Scf02042g00042, Peinf101Scf00554g05003, Peinf101Scf00086g02019, Peinf101Scf02607g00006, Peinf101Scf00001g23005,
Peinf101Scf01674g02025, Peinf101Scf05410g01043, Peinf101Scf02545g00011, Peinf101Scf01646g00003, Peinf101Scf00175g11017, Peinf101Scf00169g24005, Peinf101Scf00832g09038, Peinf101Scf00664g11001, Peinf101Scf00500g17019, Peinf101Scf00156g14015, Peinf101Scf00964g00008, Peinf101Scf00084g09032, Peinf101Scf03806g00041, Peinf101Scf00123g01012, Peinf101Scf00571g13016, Peinf101Scf03069g01001, Peinf101Scf00139g02026, Peinf101Scf00236g02012, Peinf101Scf01556g05010, Peinf101Scf01192g08031, Peinf101Scf00898g00031, Peinf101Scf00664g12001, Peinf101Scf04155g01015, Peinf101Scf01844g02016, Peinf101Scf00571g03010,
Peinf101Scf01035g05026, Peinf101Scf01282g02029, Peinf101Scf01077g13004, Peinf101Scf00710g00019, Peinf101Scf01468g07039, Peinf101Scf00400g04007, Peinf101Ctg13387852g00003, Peinf101Scf00911g04010, Peinf101Scf00731g01037, Peinf101Scf01199g00013, Peinf101Scf01556g06005, Peinf101Scf02242g00027, Peinf101Scf00416g01006, Peinf101Scf07365g00003, Peinf101Scf02872g01032, Peinf101Scf03252g00020, Peinf101Scf00229g08031, Peinf101Scf10337g00005, Peinf101Scf01670g02018, Peinf101Scf00413g00027, Peinf101Scf01452g18023, Peinf101Scf04235g00003, Peinf101Scf00821g02020, Peinf101Scf00665g02024, Peinf101Scf00914g00017,
Peinf101Scf00445g09015, Peinf101Scf00792g04007, Peinf101Scf04298g00007, Peinf101Scf00650t27001, Peinf101Scf01044g05024, Peinf101Scf04103g00075, Peinf101Scf01063g14035, Peinf101Scf00244g01019, Peinf101Scf00049g03002, Peinf101Scf01886g01007, Peinf101Scf00232g07022, Peinf101Scf00049g12004, Peinf101Scf00049g05009, Peinf101Scf01234g01011, Peinf101Scf00146g15064, Peinf101Scf00938g04025, Peinf101Scf00445g07009, Peinf101Scf01336g01003, Peinf101Scf00482g08066, Peinf101Scf08765g00010, Peinf101Scf00659g01001, Peinf101Scf01724g05018, Peinf101Scf00159g06003, Peinf101Scf15340g00005, Peinf101Scf00445g13011,
Peinf101Scf00962g07045, Peinf101Ctg13681659g00003, Peinf101Scf01077g04023, Peinf101Scf00197g00009, Peinf101Scf00471g13029, Peinf101Scf00500g05022, Peinf101Scf00408g14017, Peinf101Scf00506g19021, Peinf101Scf00347g04002, Peinf101Scf02559g00007, Peinf101Scf00001g23004, Peinf101Scf01659g00023, Peinf101Scf00101g05016, Peinf101Scf00763g05002, Peinf101Scf00420g00015, Peinf101Scf02232g00005, Peinf101Scf00197g12024, Peinf101Scf01502g02024, Peinf101Scf00505g01014, Peinf101Scf00381g11016, Peinf101Scf00211g05034, Peinf101Scf00295g07019, Peinf101Scf01632g03027, Peinf101Scf08652g00011, Peinf101Scf00928g10013,
Peinf101Scf01294g07065, Peinf101Scf03867g00011, Peinf101Scf00766g09012, Peinf101Scf01077g02005, Peinf101Scf01317g08004, Peinf101Scf05944g00004, Peinf101Scf11730g00003, Peinf101Scf00434g03015, Peinf101Scf00898g00011, Peinf101Scf01734g04028, Peinf101Scf06610g00030, Peinf101Scf03039g01016, Peinf101Scf00140g08006, Peinf101Ctg13387130g00001, Peinf101Scf00140g27001, Peinf101Scf00914g02018, Peinf101Scf00713g13023, Peinf101Scf00078g02019, Peinf101Scf00099g02018, Peinf101Scf01145g01007, Peinf101Scf03766g00003, Peinf101Scf02242g00002, Peinf101Scf00500g16006, Peinf101Scf01021g07007, Peinf101Scf00159g13001,
Peinf101Scf00019g19002, Peinf101Scf02689g01021, Peinf101Scf00507g15010, Peinf101Scf02809g02002, Peinf101Scf01174g06004, Peinf101Scf05179g00025, Peinf101Scf03744g00005, Peinf101Scf02974g02009, Peinf101Scf00029g12003, Peinf101Scf00500g09036, Peinf101Scf10012g00001, Peinf101Scf02406g00011, Peinf101Scf00221g10014, Peinf101Scf01452g05004, Peinf101Scf00540g08052, Peinf101Scf02016g03039, Peinf101Scf00600g09023, Peinf101Scf11273g00048, Peinf101Scf00120g14005, Peinf101Scf00527g18001, Peinf101Scf04403g03036, Peinf101Scf00171g00014, Peinf101Scf00071g07002, Peinf101Scf00731g00017, Peinf101Scf01047g01005,
Peinf101Scf07614g00002, Peinf101Scf01180g05005, Peinf101Scf04635g00009, Peinf101Scf00558g03018, Peinf101Scf05168g00081, Peinf101Scf00073g11002, Peinf101Scf00652g10018, Peinf101Scf00091g21008, Peinf101Scf00368g03012, Peinf101Scf16896g00002, Peinf101Scf00073g15008, Peinf101Scf00848g12012, Peinf101Scf00679t12001, Peinf101Scf01535g01007, Peinf101Scf18708g00001, Peinf101Scf01533g01006, Peinf101Scf01183g00026, Peinf101Scf00575g05024, Peinf101Scf00974g06004, Peinf101Scf00330g10044, Peinf101Scf00809g07016, Peinf101Scf01734g06052, Peinf101Scf01969g06030, Peinf101Scf00461g01028, Peinf101Scf03045g00017,
Peinf101Scf00055g10020, Peinf101Scf00194g03004, Peinf101Scf00306g03010, Peinf101Scf00094g06011, Peinf101Scf03656g00029, Peinf101Scf00911g08010, Peinf101Scf00178g11017, Peinf101Scf03283g00005, Peinf101Scf01519g03008, Peinf101Scf00154g01045, Peinf101Scf00403g04002, Peinf101Scf00475g19020, Peinf101Scf00150g06008, Peinf101Scf00774g00007, Peinf101Scf00359g03032, Peinf101Scf00076g01011, Peinf101Scf00035g27003, Peinf101Scf01933g08005, Peinf101Scf03536g00001, Peinf101Scf03842g00002, Peinf101Scf00610g10017, Peinf101Scf00807g02009, Peinf101Scf03933g00011, Peinf101Scf01666g01013, Peinf101Scf00077g06017,
Peinf101Scf01174g07003, Peinf101Scf00156g14012, Peinf101Scf00527g10009, Peinf101Scf00614g07009, Peinf101Scf03038g00072, Peinf101Scf00236g27023, Peinf101Scf00129g04011, Peinf101Scf01093g03010, Peinf101Scf00457g25027, Peinf101Scf00982g04003, Peinf101Scf00408g01019, Peinf101Scf00710g00018, Peinf101Scf00056g19042, Peinf101Scf01556g10032, Peinf101Scf05193g00014, Peinf101Scf02206g01007, Peinf101Scf03069g00001, Peinf101Scf00160g07007, Peinf101Scf00872g04001, Peinf101Scf00962t22001, Peinf101Scf00600g00016, Peinf101Scf02235g07010, Peinf101Scf00909g04001, Peinf101Scf00674g02022, Peinf101Scf00371g04032,
Peinf101Scf00255g01029, Peinf101Scf03754g01006, Peinf101Scf00506g10016, Peinf101Scf00256g11003, Peinf101Scf02318g02011, Peinf101Scf00323g00004, Peinf101Scf00421g24011, Peinf101Scf00475g02009, Peinf101Scf00782g09016, Peinf101Scf00267g08004, Peinf101Scf05014g00002, Peinf101Scf00796g00026, Peinf101Scf01153g11001, Peinf101Scf02501g01021, Peinf101Scf00439g07009, Peinf101Scf00146g15036, Peinf101Scf11846g00002, Peinf101Scf01180g01015, Peinf101Scf00906g10020, Peinf101Scf00417g02032, Peinf101Scf07461g00012, Peinf101Scf01218g08013, Peinf101Scf00473g02002, Peinf101Scf00852g00010, Peinf101Scf01857g02015,
Peinf101Scf01416g01038, Peinf101Scf00835g02005, Peinf101Scf00687g00001, Peinf101Scf01020g01021, Peinf101Scf00570g02017, Peinf101Scf00297g04006, Peinf101Scf01853g02015, Peinf101Scf00766g01003, Peinf101Scf00559g12002, Peinf101Scf01301g00006, Peinf101Scf00660g01025, Peinf101Scf01192t03001, Peinf101Scf01889g08019, Peinf101Scf03311t00001, Peinf101Scf01186g07004, Peinf101Scf00781g00008, Peinf101Scf00076g01020, Peinf101Scf01775g02039, Peinf101Scf00056g19047, Peinf101Scf00621g00017, Peinf101Scf01278g04005, Peinf101Scf03291t01001, Peinf101Scf00001g19002, Peinf101Scf00726g04022, Peinf101Scf02815g00004,
Peinf101Scf00904g02021, Peinf101Scf00545g00026, Peinf101Ctg13798847g00007, Peinf101Scf00077g08021, Peinf101Scf01142g07014, Peinf101Scf00805g05017, Peinf101Scf04836g00008, Peinf101Scf00091t15001, Peinf101Scf00872g03009, Peinf101Scf00650g11012, Peinf101Scf00405g17003, Peinf101Scf00049g09026, Peinf101Scf01001g00037, Peinf101Scf00035g24001, Peinf101Scf00146g17035, Peinf101Scf00357g05003, Peinf101Scf02318g02012, Peinf101Scf00914g02017, Peinf101Scf01348g03022, Peinf101Scf00436g00010, Peinf101Scf03069g01002, Peinf101Scf01355g01004, Peinf101Scf01347g00024, Peinf101Scf01969g06023, Peinf101Scf06002g00045,
Peinf101Scf00067g10009, Peinf101Scf00175g11023, Peinf101Scf10361g00009, Peinf101Scf06199g00015, Peinf101Scf03338g00021, Peinf101Scf01163g01019, Peinf101Scf00554g03005, Peinf101Scf02382g01022, Peinf101Scf00737t03001, Peinf101Scf00125g00006, Peinf101Scf00661g05046, Peinf101Scf00015g03021, Peinf101Scf00049g07036, Peinf101Scf00889g12041, Peinf101Scf00015g07014, Peinf101Scf00361g09031, Peinf101Scf00857g02023, Peinf101Ctg13278192g00002, Peinf101Scf01393g04010, Peinf101Scf00345g05021, Peinf101Scf00951g20005, Peinf101Scf00714g08008, Peinf101Scf01186g07003, Peinf101Scf00506g14002, Peinf101Scf00471g16001,
Peinf101Scf00056g19044, Peinf101Scf00384g01002, Peinf101Scf00133g07009, Peinf101Scf00789g00019, Peinf101Scf07836g00008, Peinf101Scf10927g00006, Peinf101Scf00471g15022, Peinf101Ctg13527944g00001, Peinf101Scf01853g07045, Peinf101Scf03754g01025, Peinf101Scf00500t06001, Peinf101Scf00494g01008, Peinf101Scf01164g00023, Peinf101Scf00822g05010, Peinf101Scf02191g01068, Peinf101Scf01850g03020, Peinf101Scf00287t11001, Peinf101Scf00778g17011, Peinf101Scf00832g01016, Peinf101Scf00086g06009, Peinf101Scf00650g20046, Peinf101Scf00044g05013, Peinf101Scf03754g01005, Peinf101Scf02220g00009, Peinf101Scf03731g00008,
Peinf101Scf02745g00015, Peinf101Scf00229g01011, Peinf101Scf01164g05023, Peinf101Scf01724g01014, Peinf101Scf00094g02024, Peinf101Scf00363g02006
